DUMP biosynthesis in Hoyosella altamirensis

Class: Pyrimidine metabolism. Proteins placed by automatic annotation (unreviewed entries).

Sub-pathway: dUMP from dCTP
Step 1 of 1: dCTP deaminase (dUMP-forming) (EC 3.5.4.30). Genes: dcd (FHU29_004072, A0A839RU38)
  dCTP + 2 H2O = dUMP + NH4(+) + diphosphate [RHEA:19205]

Sub-pathway: dUMP from dCTP (dUTP route)
Step 2 of 2: dUTP diphosphatase (EC 3.6.1.23). Genes: dut (FHU29_002904, A0A839RNS7)
  dUTP + H2O = dUMP + diphosphate + H(+) [RHEA:10248]
